EMBL GEMs Imhoffiella purpurea AK35: Reactions with no subsystem
Organism: Imhoffiella purpurea AK35
10 reactions and 11 genes.

reaction | equation | compartment | EC | gene rule | PMID
CMLDC: 4 carboxymuconolactone decarboxylase | 4-Carboxymuconolactone → CO2 + H+ + 5-Oxo-4,5-dihydrofuran-2-acetate | cytosol | 4.1.1.44 | - | -
CYSS2 | O-Acetyl-L-serine + Thiosulfate → Acetate + S-Sulfo-L-cysteine | cytosol | 2.5.1.47 | WP_094300764.1 | -
FLDO: NAD(P)H-flavin oxidoreductase | Reduced FMN + NADP+ → FMN + H+ + NADPH | cytosol | 1.5.1.39 | WP_043754331.1 | -
FLDR: Flavodoxin reductase (NADPH) | H+ + NADPH + Flavodoxin (oxidized) - obsolete → NADP+ + Flavodoxin (reduced) - obsolete | cytosol | 1.19.1.1, 1.19.1. | (WP_043755730.1 and WP_043755781.1) or (WP_043755781.1 and WP_081763510.1) | -
GRXR: Glutaredoxin reductase | Glutaredoxin (oxidized) + 2 Reduced glutathione → Glutaredoxin (reduced) + Oxidized glutathione | cytosol | 1.8.4.2 | WP_043748791.1 or WP_043753799.1 | -
PGM_1: Phosphoglycerate mutase | 3-Phospho-D-glycerate ⇌ D-Glycerate 2-phosphate | cytosol | 5.4.2.12 | WP_043754850.1 or WP_043757281.1 | -
CPPPGOAN2_1: Oxygen Independent coproporphyrinogen-III oxidase | 2 S-Adenosyl-L-methionine + Coproporphyrinogen III + 2 NADPH + 2 Ferredoxin (oxidized form 4:2) → 2 CO2 + 2 5'-Deoxyadenosine + 2 H+ + 2 L-Methionine + 2 NADP+ + Protoporphyrinogen IX + 2 Ferredoxin (reduced form 4:2) | cytosol | - | WP_043749793.1 | -
POR_2: Pyruvate synthase | CoA + Pyruvate + Ferredoxin (oxidized form 4:2) ⇌ Acetyl-CoA + CO2 + H+ + Ferredoxin (reduced form 4:2) | cytosol | - | WP_043749398.1 | -
SULR3_1: Sulfite reductase (ferredoxin dependent) | 8 H+ + Sulfite + 3 Ferredoxin (reduced form 4:2) → 3 H2O + Hydrogen sulfide + 3 Ferredoxin (oxidized form 4:2) | cytosol | - | - | -
Growth: Biomass reaction | 0.000215957 10-Formyltetrahydrofolate + 0.497466 L-Alanine + 0.000215957 S-Adenosyl-L-methionine + 0.286451 L-Arginine + 0.233442 L-Asparagine + 0.233442 L-Aspartate + 52.4155 ATP + 0.00504062 Calcium + 0.00504062 Chloride + 0.000557809 CoA + 9.68419e-05 Co2+ + 0.129292 CTP + 0.000686609 Cu2+ + 0.0886878 L-Cysteine + 0.0253397 DATP + 0.0261638 DCTP + 0.0261638 DGTP + 0.0253397 DTTP + 0.000215957 FAD + 0.00650293 Fe2+ + 0.00756142 Fe3+ + 0.254849 L-Glutamine + 0.254849 L-Glutamate + 0.59329 Glycine + 0.208303 GTP + 47.0666 H2O + 0.0917461 L-Histidine + 0.281354 L-Isoleucine + 0.189029 Potassium + 0.436303 L-Leucine + 0.332324 L-Lysine + 0.148832 L-Methionine + 0.00840103 Magnesium + 0.000215957 5,10-Methylenetetrahydrofolate + 0.000669178 Mn2+ + 9.68419e-05 Menaquinol 8 + 0.00177318 NAD+ + 0.000432883 NADP+ + 0.179414 L-Phenylalanine + 0.214074 L-Proline + 0.000215957 Pyridoxal 5'-phosphate + 0.000215957 Riboflavin + 0.208977 L-Serine + 0.004201 Sulfate + 0.000215957 5,6,7,8-Tetrahydrofolate + 0.000215957 Thiamine diphosphate + 0.245675 L-Threonine + 0.0550478 L-Tryptophan + 0.133541 L-Tyrosine + 0.0968419 Undecaprenyl-diphospho-N-acetylmuramoyl-(N-acetylglucosamine)-L-ala-D-glu-meso-2,6-diaminopimeloyl-D-ala-D-ala + 0.139553 UTP + 0.409798 L-Valine + 0.000330231 Zinc → 52.2462 ADP + 52.2462 H+ + 52.242 Phosphate + 0.749462 Diphosphate | cytosol | - | - | -